MapMan bin: Lipid metabolism > lipid degradation > fatty acid degradation > core beta-oxidation > multifunctional enzyme (MFP)
Species: Eucalyptus grandis
Database: MapMan bin assignment (PLAZA 5.0)
Identifier: 5.7.3.2.2
Parent bin: Lipid metabolism > lipid degradation > fatty acid degradation > core beta-oxidation

Genes assigned to this bin (5):
- Eucgr.H03943
- LOC104415161 (glyoxysomal fatty acid beta-oxidation multifunctional protein MFP-a)
- LOC104428598 (peroxisomal fatty acid beta-oxidation multifunctional protein MFP2)
- LOC104436741 (peroxisomal fatty acid beta-oxidation multifunctional protein AIM1)
- LOC104439158 (peroxisomal fatty acid beta-oxidation multifunctional protein AIM1)
